RNA processing > RNA surveillance > exosome complex > associated co-factor activities > exoribonuclease (RRP6L)
Utricularia gibba, MapMan bin assignment (PLAZA 5.0)

Identifier: 16.4.1.2.1
Parent bin: RNA processing > RNA surveillance > exosome complex > associated co-factor activities

Genes assigned to this bin (2):
- unitig_22.g5158
- unitig_899.g15271
